Histidine metabolism in Mycobacterium aromaticivorans JS19b1 JCM 16368
Subsystem of EMBL GEMs Mycobacterium aromaticivorans JS19b1 JCM 16368, a genome-scale metabolic model of Mycobacterium aromaticivorans JS19b1 JCM 16368. It holds 11 reactions and 12 genes.
The model file names no subsystems; reactions are grouped by the subsystem or pathway that their identifiers have in BiGG, VMH, KEGG or MetaCyc, so a group may be only a fragment of its pathway.

1. Allantoate amidinohydrolase  reversible, EC 3.5.3.4
   Allantoate + H2O <-> (-)-Ureidoglycolate + Urea  (cytosol)
   Genes: WP_081845062.1

2. Phosphoribosylpyrophosphate synthetase, EC 2.7.6.1
   ATP + Alpha-D-Ribose 5-phosphate <-> AMP + H+ + 5-Phospho-alpha-D-ribose 1-diphosphate  (cytosol)
   Genes: WP_036340888.1

3. ATP phosphoribosyltransferase, EC 2.4.2.17
   ATP + 5-Phospho-alpha-D-ribose 1-diphosphate -> Diphosphate + 1-(5-Phosphoribosyl)-ATP  (cytosol)
   Genes: WP_036347609.1

4. Phosphoribosyl-ATP pyrophosphatase, EC 3.6.1.31
   H2O + 1-(5-Phosphoribosyl)-ATP -> H+ + Diphosphate + 1-(5-Phosphoribosyl)-AMP  (cytosol)
   Genes: WP_036344717.1

5. Phosphoribosyl-AMP cyclohydrolase, EC 3.5.4.19
   H2O + 1-(5-Phosphoribosyl)-AMP -> 1-(5-Phosphoribosyl)-5-[(5-phosphoribosylamino)methylideneamino]imidazole-4-carboxamide  (cytosol)
   Genes: WP_036337675.1

6. 1-(5-phosphoribosyl)-5-[(5-phosphoribosylamino)methylideneamino)imidazole-4-carboxamide isomerase, EC 5.3.1.16
   1-(5-Phosphoribosyl)-5-[(5-phosphoribosylamino)methylideneamino]imidazole-4-carboxamide <-> 5-[(5-phospho-1-deoxyribulos-1-ylamino)methylideneamino]-1-(5-phosphoribosyl)imidazole-4-carboxamide  (cytosol)
   Genes: WP_036337683.1

7. Imidazole-glycerol-3-phosphate synthase, EC 4.1.3.-
   L-Glutamine + 5-[(5-phospho-1-deoxyribulos-1-ylamino)methylideneamino]-1-(5-phosphoribosyl)imidazole-4-carboxamide -> 5-Amino-1-(5-Phospho-D-ribosyl)imidazole-4-carboxamide + D-erythro-1-(Imidazol-4-yl)glycerol 3-phosphate + L-Glutamate + H+  (cytosol)
   Genes: WP_036337678.1

8. Imidazoleglycerol-phosphate dehydratase, EC 4.2.1.19
   D-erythro-1-(Imidazol-4-yl)glycerol 3-phosphate -> H2O + 3-(Imidazol-4-yl)-2-oxopropyl phosphate  (cytosol)
   Genes: WP_036337688.1

9. Histidinol-phosphate transaminase, EC 2.6.1.9
   L-Glutamate + 3-(Imidazol-4-yl)-2-oxopropyl phosphate -> 2-Oxoglutarate + L-Histidinol phosphate  (cytosol)
   Genes: WP_036341969.1 or WP_036345406.1

10. Histidinol-phosphatase, EC 3.1.3.15
   H2O + L-Histidinol phosphate -> L-Histidinol + Phosphate  (cytosol)
   Genes: WP_036339842.1

11. Histidinol dehydrogenase, EC 1.1.1.23
   H2O + L-Histidinol + 2 NAD+ -> 3 H+ + L-Histidine + 2 NADH  (cytosol)
   Genes: WP_036337690.1

Genes: WP_081845062.1, WP_036347609.1, WP_036337690.1, WP_036339842.1, WP_036341969.1, WP_036345406.1, WP_036337678.1, WP_036337688.1, WP_036337675.1, WP_036344717.1, WP_036337683.1, WP_036340888.1